Secondary metabolism > phenolics > flavonoid biosynthesis > dihydroflavonols > flavanone 3-hydroxylase
Carpinus fangiana, MapMan bin assignment (PLAZA 5.0)

Identifier: 9.2.2.5.3
Parent bin: Secondary metabolism > phenolics > flavonoid biosynthesis > dihydroflavonols

Genes assigned to this bin (1):
- Cfa006973
